FGFR2 ligand binding and activation

Organism: Canis familiaris
Source: Reactome R-CFA-190241; GO: fibroblast growth factor receptor signaling pathway (GO:0008543)

Inferred computationally, by protein orthology, from the curated human pathway; names of forms and residue numbers follow that pathway's proteins.

PMID: 17133345, 16844695, 16597617

Part of: Signaling by FGFR2
Child pathways:
- FGFR2c ligand binding and activation
- FGFR2b ligand binding and activation

Genes (sub-pathways included) (18): A0A8I3NHF3, FGF1, FGF10, FGF16, FGF17, FGF18, FGF20, FGF22, FGF23, FGF3, FGF4, FGF5, FGF6, FGF8, FGF9, FGFBP1, FGFBP3, FGFR2